Pathway: Arginine and proline metabolism - Halomonas litopenaei
KEGG pathway hlb00330
Organism: Halomonas litopenaei (Prokaryotes > Bacteria > other Gammaproteobacteria > Halomonas)
Derived from the reference map by orthology, which does not show that the pathway is active here.
Only part of this genome's gene assignments is listed here.
Class: Metabolism > Amino acid metabolism

[Proline degradation, proline => glutamate (module M00970, complete in this genome)]
1) L-Proline => (S)-1-Pyrroline-5-carboxylate. L-Proline + Quinone <=> (S)-1-Pyrroline-5-carboxylate + Hydroquinone (R01253, EC 1.5.5.2). Catalysed by RHH-type transcriptional regulator, proline utilization regulon repressor / proline dehydrogenase / delta 1-pyrroline-5-carboxylate dehydrogenase: putA (ACS8MR_13640).
2) (S)-1-Pyrroline-5-carboxylate <=> L-Glutamate 5-semialdehyde. L-Glutamate 5-semialdehyde <=> (S)-1-Pyrroline-5-carboxylate + H2O (R03314). Non-enzymatic.
3) L-Glutamate 5-semialdehyde => L-Glutamate. L-Glutamate 5-semialdehyde + NADP+ + H2O <=> L-Glutamate + NADPH + H+ (R13148, EC 1.2.1.88). Catalysed by RHH-type transcriptional regulator, proline utilization regulon repressor / proline dehydrogenase / delta 1-pyrroline-5-carboxylate dehydrogenase: putA.

[Further reactions]
- N2-Succinyl-L-arginine => N2-Succinyl-L-ornithine. N2-Succinyl-L-arginine + 2 H2O <=> N2-Succinyl-L-ornithine + CO2 + 2 Ammonia (R04189, EC 3.5.3.23). Catalysed by succinylarginine dihydrolase: astB (ACS8MR_03145).
- N-Succinyl-L-glutamate 5-semialdehyde => N-Succinyl-L-glutamate. N-Succinyl-L-glutamate 5-semialdehyde + NAD+ + H2O <=> N-Succinyl-L-glutamate + NADH + H+ (R05049, EC 1.2.1.71). Catalysed by succinylglutamic semialdehyde dehydrogenase: astD (ACS8MR_03135).
- L-Glutamate => L-Glutamyl 5-phosphate. ATP + L-Glutamate <=> ADP + L-Glutamyl 5-phosphate (R00239, EC 2.7.2.11). Catalysed by glutamate 5-kinase: proB (ACS8MR_18235).
- N-Carbamoylputrescine => Putrescine. N-Carbamoylputrescine + H2O <=> Putrescine + CO2 + Ammonia (R01152, EC 3.5.1.53). Catalysed by N-carbamoylputrescine amidase: ACS8MR_07920.
- L-Glutamate 5-semialdehyde => L-Glutamate. L-Glutamate 5-semialdehyde + NAD+ + H2O <=> L-Glutamate + NADH + H+ (R00245, EC 1.2.1.88). Catalysed by RHH-type transcriptional regulator, proline utilization regulon repressor / proline dehydrogenase / delta 1-pyrroline-5-carboxylate dehydrogenase: putA.
- (S)-1-Pyrroline-5-carboxylate => L-Glutamate. (S)-1-Pyrroline-5-carboxylate + NAD+ + 2 H2O <=> L-Glutamate + NADH + H+ (R00707, EC 1.2.1.88). Catalysed by RHH-type transcriptional regulator, proline utilization regulon repressor / proline dehydrogenase / delta 1-pyrroline-5-carboxylate dehydrogenase: putA.
- L-4-Hydroxyglutamate semialdehyde => L-erythro-4-Hydroxyglutamate. L-erythro-4-Hydroxyglutamate + NADH + H+ <=> L-4-Hydroxyglutamate semialdehyde + NAD+ + H2O (R05051, EC 1.2.1.88). Catalysed by RHH-type transcriptional regulator, proline utilization regulon repressor / proline dehydrogenase / delta 1-pyrroline-5-carboxylate dehydrogenase: putA.
- L-1-Pyrroline-3-hydroxy-5-carboxylate => L-erythro-4-Hydroxyglutamate. L-1-Pyrroline-3-hydroxy-5-carboxylate + NAD+ + 2 H2O <=> L-erythro-4-Hydroxyglutamate + NADH + H+ (R04444, EC 1.2.1.88). Catalysed by RHH-type transcriptional regulator, proline utilization regulon repressor / proline dehydrogenase / delta 1-pyrroline-5-carboxylate dehydrogenase: putA.
- L-1-Pyrroline-3-hydroxy-5-carboxylate => L-erythro-4-Hydroxyglutamate. L-1-Pyrroline-3-hydroxy-5-carboxylate + NADP+ + 2 H2O <=> L-erythro-4-Hydroxyglutamate + NADPH + H+ (R04445, EC 1.2.1.88). Catalysed by RHH-type transcriptional regulator, proline utilization regulon repressor / proline dehydrogenase / delta 1-pyrroline-5-carboxylate dehydrogenase: putA.

[Modules complete in this genome]
- Proline degradation, proline => glutamate (M00970)
